MapMan bin: RNA processing > organelle machinery > RNA modification > C-to-U RNA editing > PPR-type RNA editing factor activities > RNA editing factor (ELI1)
Species: Avicennia marina
Database: MapMan bin assignment (PLAZA 5.0)
Identifier: 16.11.3.3.4.47
Parent bin: RNA processing > organelle machinery > RNA modification > C-to-U RNA editing > PPR-type RNA editing factor activities

Genes assigned to this bin (2):
- MSTRG.12744
- MSTRG.20638
